Organism: Solanum lycopersicum
Source: MapMan bin assignment (PLAZA 5.0)

Genes assigned to this bin (1):
- LOC101250631 (NADH dehydrogenase [ubiquinone] 1 alpha subcomplex subunit 13-B)

MapMan bin: Cellular respiration > oxidative phosphorylation > NADH dehydrogenase complex > non-core modules > alpha subcomplex > component NDUFA13
Identifier: 2.4.1.4.1.10
Parent bin: Cellular respiration > oxidative phosphorylation > NADH dehydrogenase complex > non-core modules > alpha subcomplex
